One subsystem of Corynebacterium-Pseudopelargi (paromita98/RECONSTRUCTION-OF-GENOME-SCALE-METABOLIC-MODEL), a genome-scale metabolic model of Corynebacterium pseudopelargi: 6 reactions and 3 genes.

reaction | equation | compartment | EC | gene rule | PMID
3-oxopropanoate:NADP+ oxidoreductase (CoA-malonylating) | NADP + CoA + 3-Oxopropanoate ⇌ H+ + NADPH + Malonyl-CoA | cytosol | 1.2.1.18 | - | -
3-Hydroxypropionyl-CoA hydro-lyase | 3-Hydroxypropanoyl-CoA ⇌ H2O + Acrylyl-CoA | cytosol | 4.2.1.116 | - | -
Acetyl-CoA carbon-dioxide ligase | Acetyl-CoA + carboxybiotin → Malonyl-CoA + BIOT | cytosol | 2.1.3.15 | NZ_CP033898_1_1851635_1853407 or NZ_CP033898_1_1857727_1856366 | -
3-hydroxypropionate:NADP+ oxidoreductase | H+ + NADPH + 3-Oxopropanoate → NADP + Hydracrylic acid | cytosol | 1.1.1.298 | - | -
biotin-carboxyl-carrier-protein:carbon-dioxide ligase (ADP-forming) | ATP + H2CO3 + Holo-[carboxylase] → Phosphate + H+ + ADP + Carboxybiotin-carboxyl-carrier protein | cytosol | 6.3.4.14 | NZ_CP033898_1_1851635_1853407 or NZ_CP033898_1_1857715_1854335 | -
Acetyl-CoA:carbon-dioxide ligase (ADP-forming) | Acetyl-CoA + Carboxybiotin-carboxyl-carrier protein → Malonyl-CoA + Holo-[carboxylase] | cytosol | 2.1.3.15 | NZ_CP033898_1_1851635_1853407 or NZ_CP033898_1_1857727_1856366 | -

Subsystem: glyoxylate assimilation